IMP biosynthesis via salvage pathway in Mycobacterium riyadhense

Class: Purine metabolism. Proteins placed by automatic annotation (unreviewed entries).

Sub-pathway: IMP from hypoxanthine
Step 1 of 1: hypoxanthine phosphoribosyltransferase (EC 2.4.2.8). Genes: AWC22_20440 (A0A1X2CPT7)
  GMP + diphosphate = guanine + 5-phospho-alpha-D-ribose 1-diphosphate [RHEA:25424]
  IMP + diphosphate = hypoxanthine + 5-phospho-alpha-D-ribose 1-diphosphate [RHEA:17973]
